N(7)-methylguanine-tRNA biosynthesis in Caulochytrium protostelioides

Class: tRNA modification. Proteins placed by automatic annotation (unreviewed entries).

Member: tRNA (guanine(46)-N(7))-methyltransferase (EC 2.1.1.33). Genes: TRM8 (CXG81DRAFT_11191, A0A4P9X9P2)
  guanosine(46) in tRNA + S-adenosyl-L-methionine = N(7)-methylguanosine(46) in tRNA + S-adenosyl-L-homocysteine [RHEA:42708]
